Organism: Methylophaga sulfidovorans. Proteins placed by automatic annotation (unreviewed entries).

Sub-pathway: FAD from FMN
Step 1 of 1: FAD synthase (EC 2.7.7.2); riboflavin kinase (EC 2.7.1.26). Genes: SAMN04488079_102227 (A0A1I3V3Y9)
  FMN + ATP + H(+) = FAD + diphosphate [RHEA:17237]
  riboflavin + ATP = FMN + ADP + H(+) [RHEA:14357]

Pathway: FAD biosynthesis (cofactor biosynthesis) in Methylophaga sulfidovorans.
